Organism: Zea mays B73
Source: MaizeGDB_E2P2_B73 E2P2 pathway table (computationally predicted pathway/genome database)

Steps:
1. chorismate => prephenate (EC 5.4.99.5)
   enzyme: chorismate mutase, encoded by Zm00001eb152250, Zm00001eb179760, Zm00001eb234080, Zm00001eb311210, Zm00001eb370320
2. prephenate + L-glutamate <=> L-arogenate + 2-oxoglutarate (EC 2.6.1.79)
   no enzyme is linked to this step in the database
3. H+ + L-arogenate => CO2 + H2O + L-phenylalanine (EC 4.2.1.91)
   enzyme: arogenate dehydratase, encoded by Zm00001eb084260, Zm00001eb096110, Zm00001eb217510, Zm00001eb220150, Zm00001eb322550, Zm00001eb390770, Zm00001eb397170, Zm00001eb404610, Zm00001eb421790

Genes (14): Zm00001eb152250, Zm00001eb179760, Zm00001eb234080, Zm00001eb311210, Zm00001eb370320, Zm00001eb084260, ADT6_2, Zm00001eb217510, Zm00001eb220150, Zm00001eb322550, Zm00001eb390770, Zm00001eb397170, Zm00001eb404610, Zm00001eb421790

The pathway described above is: L-phenylalanine biosynthesis II

Identifier: PWY-3462
Pathway class: L-phenylalanine Biosynthesis
Evidence in the reference record: computational

Summary (from the reference record of this pathway):
The three aromatic amino acids, tryptophan, tyrosine, and phenylalanine, derived from the common precursor chorismate, are not only constituents of proteins but also precursors of many secondary metabolites found in plants. There are two possible routes to synthesize phenylalanine from the intermediate prephenate: via arogenate by the activity of prephenate aminotransferase or via phenylpyruvate by the activity of prephenate dehydratase. The phenylpyruvate route has been confirmed in many microorganisms including E.coli and yeast. However, compiling evidence suggests that many plants employ the arogenate route. There is so far no evidence for the phenylpyruvate route in plants. Prephenate dehydratase has never been detected in any plants. Yet, the two alternative routes have been reported co-exist in many microorganisms. Arogenate is the branch-point and the immediate precursor for the synthesis of both tyrosine and phenylalanine. Arogenate dehydratase is the key enzyme channeling arogenate towards phenylalanine synthesis. Its activity is strongly feedback inhibited by phenylalanine.
